# Cellular respiration > oxidative phosphorylation > NADH dehydrogenase complex > assembly > assembly factor (NDUFAF7)

Organism: Marchantia polymorpha
Source: MapMan bin assignment (MapMan store resource 538)

Genes assigned to this bin (1):
- mapoly0027s0012

Identifier: 2.4.1.5.8
Parent bin: Cellular respiration > oxidative phosphorylation > NADH dehydrogenase complex > assembly
